EMBL GEMs Desulfitobacterium dichloroeliminans LMG P 21439: Fatty acid synthesis
Organism: Desulfitobacterium dichloroeliminans LMG P 21439
3 reactions and 2 genes.
The model file names no subsystems; reactions are grouped by the subsystem or pathway that their identifiers have in BiGG, VMH, KEGG or MetaCyc, so a group may be only a fragment of its pathway.

1. B-ketoacyl synthetase (octadecanoate), EC 2.3.1.41
   Acetyl-CoA + 23 H+ + 8 Malonyl-CoA + 16 NADPH → 8 CO2 + 9 CoA + 7 H2O + 16 NADP+ + Octadecanoate (n-C18:0)  (cytosol)
   Genes: WP_015263056.1 and WP_015263062.1

2. B-ketoacyl synthetase (n-C18:1)
   Acetyl-CoA + 22 H+ + 8 Malonyl-CoA + 15 NADPH → 8 CO2 + 9 CoA + 7 H2O + 15 NADP+ + Octadecenoate (n-C18:1)  (cytosol)
   Genes: WP_015263056.1 and WP_015263062.1

3. B-ketoacyl synthetase (n-C16:1)
   Acetyl-CoA + 19 H+ + 7 Malonyl-CoA + 13 NADPH → 7 CO2 + 8 CoA + 6 H2O + Hexadecenoate (n-C16:1) + 13 NADP+  (cytosol)
   Genes: WP_015263056.1 and WP_015263062.1